Organism: Leeuwenhoekiella blandensis MED217. Proteins placed by automatic annotation (unreviewed entries).

Sub-pathway: sulfite from sulfate
Step 2 of 3: adenylyl-sulfate kinase (EC 2.7.1.25). Genes: cysC (MED217_13746, A3XR66)
  adenosine 5'-phosphosulfate + ATP = 3'-phosphoadenylyl sulfate + ADP + H(+) [RHEA:24152]

Pathway: hydrogen sulfide biosynthesis (sulfur metabolism) in Leeuwenhoekiella blandensis MED217.
